Glutathione biosynthesis in Saprolegnia parasitica CBS 223.65

Class: Sulfur metabolism. Proteins placed by automatic annotation (unreviewed entries).

Sub-pathway: glutathione from L-cysteine and L-glutamate
Step 1 of 2: glutamate--cysteine ligase (EC 6.3.2.2). Genes: SPRG_03567 (A0A067CXY4)
  L-cysteine + L-glutamate + ATP = gamma-L-glutamyl-L-cysteine + ADP + phosphate + H(+) [RHEA:13285]
Step 2 of 2: glutathione synthase (EC 6.3.2.3). Genes: SPRG_09447 (A0A067C3W7)
  gamma-L-glutamyl-L-cysteine + glycine + ATP = glutathione + ADP + phosphate + H(+) [RHEA:13557]
